Organism: Dioscorea rotundata
Source: DrotundataCyc enzyme list, placed on PMN pathways by enzyme name (computationally predicted pathway/genome database)

Reaction steps:
1. 3 (E)-4-coumaroyl-CoA + spermidine => 3 H+ + tricoumaroyl spermidine + 3 coenzyme A (EC 2.3.1.M34)
   enzyme: spermidine:4-coumaroyl-CoA N-acyltransferase, encoded by DRNTG_02917, DRNTG_02918
2. tricoumaroyl spermidine + 3 reduced two electron carrier + 3 dioxygen => tricaffeoyl spermidine + 3 oxidized electron carrier + 3 H2O (EC 1.14.99)
   enzyme: tricoumaroyl spermidine hydroxylase, encoded by DRNTG_16881
3. 3 (E)-caffeoyl-CoA + spermidine => 3 H+ + 3 coenzyme A + tricaffeoyl spermidine (EC 2.3.1.M34)
   enzyme: spermidine:caffeoyl-CoA N-acyltransferase, encoded by DRNTG_02917, DRNTG_02918
4. 3 S-adenosyl-L-methionine + tricaffeoyl spermidine => 3 H+ + triferuloyl spermidine + 3 S-adenosyl-L-homocysteine (EC 2.1.1)
   no enzyme is linked to this step in the database
   follows step 2
5. 3 feruloyl-CoA + spermidine => 3 H+ + 3 coenzyme A + triferuloyl spermidine (EC 2.3.1.M34)
   enzyme: spermidine:feruloyl-CoA N-acyltransferase, encoded by DRNTG_02917, DRNTG_02918
6. triferuloyl spermidine + 3 dioxygen + 3 reduced two electron carrier => trihydroxyferuloyl spermidine + 3 H2O + 3 oxidized electron carrier (EC 1.14.99)
   enzyme: triferuloyl spermidine hydroxylase, encoded by DRNTG_16881
   follows step 4
7. S-adenosyl-L-methionine + trihydroxyferuloyl spermidine => H+ + dihydroxyferuloyl-sinapoyl spermidine + S-adenosyl-L-homocysteine (EC 2.1.1)
   no enzyme is linked to this step in the database

Genes (3): DRNTG_02917, DRNTG_02918, DRNTG_16881

Pathway name: spermidine hydroxycinnamic acid conjugates biosynthesis

Identifier: PWY-6442
Synonyms: spermidine phenylpropanoid conjugates biosynthesis; polyamine conjugates biosynthesis
Pathway class: Nitrogen-Containing Secondary Compound Biosynthesis
Evidence in the reference record: experimental
References: PMID 19077165, 19762055

Summary (from the reference record of this pathway):
Polyamine hydroxycinnamic acid conjugates (polyamine phenylpropanoid conjugates) belong to the larger group of hydroxycinnamic acid amides. Polyamine conjugates have been identified in flowers of many plant species. Their exact role has not been proved. They may offer pollen grains protection against environmental stresses such as UV irradiation as well as pathogen attack. The accumulation of polyamine conjugates in pollen has also been associated with fertility. Dihydroxyferuloyl-sinapoyl spermidine is the predominant polyamine conjugate found in Arabidopsis flowers buds [PMID 19077165]. The biosynthetic pathway leading to this spermidine conjugate has only been proposed recently. Biochemical and genetic data demonstrated the involvement of a spermidine hydroxycinnamoyl transferase (SHT), an O-methyltransferase (TSM1), and a cytochrome P450 monooxygenase (CYP98A8). Similar gene expression profiles were found for SHT, TSM1 and CYP98A8.
